Organism: Lentzea albida. Proteins placed by automatic annotation (unreviewed entries).

Member: phosphogluconate dehydratase (EC 4.2.1.12). Genes: edd (SAMN04488000_120126, A0A1H9W4H1)
  6-phospho-D-gluconate = 2-dehydro-3-deoxy-6-phospho-D-gluconate + H2O [RHEA:17277]

Pathway: Entner-Doudoroff pathway (carbohydrate metabolism) in Lentzea albida.
